Organism: Methylobacterium aquaticum. Proteins placed by automatic annotation (unreviewed entries).

Sub-pathway: D-ribose 5-phosphate from beta-D-ribopyranose
Step 2 of 2: ribokinase (EC 2.7.1.15). Genes: rbsK (Maq22A_1p33015, A0A0C6FP50), rbsK (Maq22A_c23700, A0A0C6FQW3), rbsK (VP06_23875, A0A0J6S3F5), rbsK (VP06_15065, A0A0J6SKH6)
  D-ribose + ATP = D-ribose 5-phosphate + ADP + H(+) [RHEA:13697]

Pathway: D-ribose degradation (carbohydrate metabolism) in Methylobacterium aquaticum.
